spermine and spermidine degradation I

Organism: Solanum pennellii
Source: SpennelliiCyc enzyme list, placed on PMN pathways by enzyme name (computationally predicted pathway/genome database)

Identifier: PWY-6117
Synonyms: polyamine degradation I
Pathway class: Spermine and Spermidine Degradation
Expected taxonomic range: Opisthokonta; Apicomplexa
References: PMID 13678416, 16756494, 15221502, 17371265

Summary (from the reference record of this pathway):
General Background Polyamines such as spermine and spermidine are required for normal cellular function through their interaction with cellular macromolecules. They are critical regulators of cell growth, differentiation and death. Their metabolism is complex and many mechanisms regulate their levels to maintain polyamine homeostasis, including transcriptional, translational and post-translational regulation. Polyamine research has been of particular interest in the development of drugs to treat parasitic infections and cancer. Polyamines are found in all forms of life with the exception of the Methanobacteriales and Halobacteriales orders of archaea. In eukaryotic cells, the three polyamines spermine, spermidine and putrescine are biosynthesized from L-arginine (via L-ornithine) and L-methionine (see pathways spermine biosynthesis, spermidine biosynthesis I and putrescine biosynthesis III). Their degradation has been described as a retroconversion (or counter-conversion) of the biosynthetic process. Reviewed in [PMID 13678416] and [PMID 16756494]. Also see putrescine degradation III. About This Pathway In mammalian cells, the main mechanism for spermine and spermidine degradation involves the use of acetyl-CoA to convert them to N1-acetylated derivatives in the cytosol (a rate-limiting, or regulatory step) controlled by the inducible enzyme spermidine/spermine N1-acetyltransferase. This is followed by oxidation of the N1-acetylated derivatives in perosxisomes by a peroxisomal polyamine oxidase that has a preference for acetylated substrates. In addition, a cytosolic spermine oxidase degrades spermine to spermidine. The 3-aminopropanal formed in this reaction is an intermediate in β-alanine biosynthesis (see β-alanine biosynthesis I and β-alanine biosynthesis). The metabolic fate of 3-acetamidopropanal is unclear, although it may be metabolized within peroxisomes by aldehyde and alcohol dehydrogenases and may give rise to β-alanine via EC 3.5.1.21 (reviewed in [PMID 15221502]). Hydrogen peroxide may be degraded by peroxisomal catalase. In addition to their retroconversion to spermidine or putrescine, the N1-acetylated derivatives are also be exported from normal cells into the extracellular environment, as is putrescine. However, they are found in high concentration inside cancer cells, which links altered polyamine metabolism with carcinogenesis. This is an active field of research. The direct conversion of spermine to spermidine without acetylation, via spermine oxidase, is a more recent discovery and its significance to polyamine metabolism is under investigation. Reviewed in [PMID 13678416, 16756494] and [PMID 17371265].

Reactions in order:
1. acetyl-CoA + spermine => N1-acetylspermine + coenzyme A + H+ (EC 2.3.1.57; RXN-9939)
   no enzyme is linked to this step in the database
2. N1-acetylspermine + dioxygen + H2O => spermidine + 3-acetamidopropanal + hydrogen peroxide (EC 1.5.3.13; RXN-9940)
   enzyme: N1-acetylspermine oxidase, encoded by Sopen11g004050
3. spermine + dioxygen + H2O => spermidine + 3-aminopropanal + hydrogen peroxide (EC 1.5.3.17, 1.5.3.16; RXN-9015)
   enzyme: spermine oxidase, encoded by Sopen07g018460, Sopen07g023160, Sopen02g011450, Sopen02g011460, Sopen07g031620, Sopen07g031680, Sopen02g026020, Sopen03g005750, Sopen10g017630, Sopen04g034720, Sopen11g004040, Sopen11g004130, Sopen01g034560, Sopen05g016370, Sopen12g002320, Sopen05g034030, Sopen05g034040, Sopen12g003780
4. acetyl-CoA + spermidine => N1-acetylspermidine + H+ + coenzyme A (EC 2.3.1.57; SPERMACTRAN-RXN)
   enzyme: diamine N-acetyltransferase, encoded by Sopen07g002430, Sopen09g031110
   follows step 2
5. N1-acetylspermidine + dioxygen + H2O => putrescine + 3-acetamidopropanal + hydrogen peroxide (EC 1.5.3.13, 1.5.3.17; RXN-12091)
   enzyme: N1-acetylspermidine oxidase, encoded by Sopen07g018460, Sopen07g023160, Sopen02g011450, Sopen02g011460, Sopen07g031620, Sopen07g031680, Sopen02g026020, Sopen03g005750, Sopen10g017630, Sopen04g034720, Sopen11g004040, Sopen11g004050, Sopen11g004130, Sopen01g034560, Sopen05g016370, Sopen12g002320, Sopen05g034030, Sopen05g034040, Sopen12g003780

Genes (21): Sopen11g004050, Sopen07g018460, Sopen07g023160, Sopen02g011450, Sopen02g011460, Sopen07g031620, Sopen07g031680, Sopen02g026020, Sopen03g005750, Sopen10g017630, Sopen04g034720, Sopen11g004040, Sopen11g004130, Sopen01g034560, Sopen05g016370, Sopen12g002320, Sopen05g034030, Sopen05g034040, Sopen12g003780, Sopen07g002430, Sopen09g031110
